Organism: Thalassotalea agarivorans. Proteins placed by automatic annotation (unreviewed entries).

Sub-pathway: (S)-dihydroorotate from bicarbonate
Step 1 of 3: carbamoyl-phosphate synthase (glutamine-hydrolyzing) (EC 6.3.5.5); glutaminase (EC 3.5.1.2). Genes: carA (SAMN05660429_02168, A0A1I0FK91)
  hydrogencarbonate + L-glutamine + 2 ATP + H2O = carbamoyl phosphate + L-glutamate + 2 ADP + phosphate + 2 H(+) [RHEA:18633]
  L-glutamine + H2O = L-glutamate + NH4(+) [RHEA:15889]
Step 1 of 3: carbamoyl-phosphate synthase (glutamine-hydrolyzing) (EC 6.3.5.5); carbamoyl-phosphate synthase (ammonia) (EC 6.3.4.16). Genes: carB (SAMN05660429_02169, A0A1I0FJQ6)
  hydrogencarbonate + L-glutamine + 2 ATP + H2O = carbamoyl phosphate + L-glutamate + 2 ADP + phosphate + 2 H(+) [RHEA:18633]
  hydrogencarbonate + NH4(+) + 2 ATP = carbamoyl phosphate + 2 ADP + phosphate + 2 H(+) [RHEA:18029]
Step 2 of 3: aspartate carbamoyltransferase (EC 2.1.3.2). Genes: SAMN05660429_03012 (A0A1I0I3F0)
  carbamoyl phosphate + L-aspartate = N-carbamoyl-L-aspartate + phosphate + H(+) [RHEA:20013]
Step 3 of 3: dihydroorotase (EC 3.5.2.3). Genes: pyrC (SAMN05660429_02029, A0A1I0F3T0)
  (S)-dihydroorotate + H2O = N-carbamoyl-L-aspartate + H(+) [RHEA:24296]

Sub-pathway: orotate from (S)-dihydroorotate (quinone route)
Step 1 of 1: dihydroorotate dehydrogenase (quinone) (EC 1.3.5.2). Genes: pyrD (SAMN05660429_01088, A0A1I0BXF3)
  (S)-dihydroorotate + a quinone = orotate + a quinol [RHEA:30187]

Sub-pathway: UMP from orotate
Step 1 of 2: orotate phosphoribosyltransferase (EC 2.4.2.10). Genes: pyrE (SAMN05660429_02860, A0A1I0HN49)
  orotidine 5'-phosphate + diphosphate = orotate + 5-phospho-alpha-D-ribose 1-diphosphate [RHEA:10380]
Step 2 of 2: orotidine-5'-phosphate decarboxylase (EC 4.1.1.23). Genes: pyrF (SAMN05660429_02757, A0A1I0HE87)
  orotidine 5'-phosphate + H(+) = UMP + CO2 [RHEA:11596]

Pathway: UMP biosynthesis via de novo pathway (pyrimidine metabolism) in Thalassotalea agarivorans.
